Target: RABGGTB
Organism: Homo sapiens
Evidence: text mining, prediction, high-throughput screens or automatic expansion of pathway diagrams; not curated as such by hand
Identifier: P53611
Protein name: Geranylgeranyl transferase type-2 subunit beta

Text-mined or predicted regulation:
- Transcription factors without a cited paper, each regulates transcription of RABGGTB: FOXA1, GATA3, STAT1 [PAZAR, DoRothEA confidence D]; GTF2B, MYC [ENCODE-proximal]; SMAD5 [ReMap, DoRothEA confidence D]